Organism: Rubrivivax gelatinosus IL144. Proteins placed by automatic annotation (unreviewed entries).

Member: fructose-bisphosphatase (EC 3.1.3.11). Genes: cbbF (RGE_18460, I0HQA0), cbbF (RGE_36020, I0HVA4)
  beta-D-fructose 1,6-bisphosphate + H2O = beta-D-fructose 6-phosphate + phosphate [RHEA:11064]

Pathway: Calvin cycle (carbohydrate biosynthesis) in Rubrivivax gelatinosus IL144.
